MapMan bin: Protein biosynthesis > ribosome biogenesis > rRNA biosynthesis > RNA helicase (ROK1)
Species: Prasinoderma coloniale
Database: MapMan bin assignment (PLAZA 5.0)
Identifier: 17.1.1.6
Parent bin: Protein biosynthesis > ribosome biogenesis > rRNA biosynthesis

Genes assigned to this bin (1):
- PRCOL_00002367
